# Sulfur metabolism - Pseudomonas vanderleydeniana
KEGG pathway pvw00920
Organism: Pseudomonas vanderleydeniana (Prokaryotes > Bacteria > other Gammaproteobacteria > Pseudomonas)
The steps and any description are KEGG's general ones. This genome's genes are matched to them by orthology.
Class: Metabolism > Energy metabolism

Sulfur is an essential element for life and the metabolism of organic sulfur compounds plays an important role in the global sulfur cycle. Sulfur occurs in various oxidation states ranging from +6 in sulfate to -2 in sulfide (H2S). Sulfate reduction can occur in both an energy consuming assimilatory pathway and an energy producing dissimilatory pathway. The assimilatory pathway, which is found in a wide range of organisms, produces reduced sulfur compounds for the biosynthesis of S-containing amino acids and does not lead to direct excretion of sulfide. In the dissimilatory pathway, which is restricted to obligatory anaerobic bacterial and archaeal lineages, sulfate (or sulfur) is the terminal electron acceptor of the respiratory chain producing large quantities of inorganic sulfide. Both pathways start from the activation of sulfate by reaction with ATP to form adenylyl sulfate (APS). In the assimilatory pathway APS is converted to 3'-phosphoadenylyl sulfate (PAPS) and then reduced to sulfite, and sulfite is further reduced to sulfide by the assimilatory sulfite reductase. In the dissimilatory pathway APS is directly reduced to sulfite, and sulfite is further reduced to sulfide by the dissimilatory sulfite reductase. The capacity for oxidation of sulfur is quite widespread among bacteria and archaea, comprising phototrophs and chemolithoautotrophs. The SOX (sulfur-oxidation) system is a well-known sulfur oxidation pathway and is found in both photosynthetic and non-photosynthetic sulfur-oxidizing bacteria. Green sulfur bacteria and purple sulfur bacteria carry out anoxygenic photosynthesis with reduced sulfur compounds such as sulfide and elemental sulfur, as well as thiosulfate (in some species with the SOX system), as the electron donor for photoautotrophic growth. In some chemolithoautotrophic sulfur oxidizers (such as Thiobacillus denitrificans), it has been suggested that dissimilatory sulfur reduction enzymes operate in the reverse direction, forming a sulfur oxidation pathway from sulfite to APS and then to sulfate.

Assimilatory sulfate reduction, sulfate => H2S (module M00176, complete in this genome)
1) Sulfate <=> Adenylyl sulfate. ATP + Sulfate <=> Diphosphate + Adenylyl sulfate (R00529, EC 2.7.7.4). Catalysed by bifunctional enzyme CysN/CysC: cysN (HU752_027825); sulfate adenylyltransferase subunit 2: cysD (HU752_027830).
2) Adenylyl sulfate => 3'-Phosphoadenylyl sulfate. ATP + Adenylyl sulfate <=> ADP + 3'-Phosphoadenylyl sulfate (R00509, EC 2.7.1.25). Catalysed by adenylylsulfate kinase: cysC (HU752_001775), cysC (HU752_003430), cysC (HU752_019230); bifunctional enzyme CysN/CysC: cysN.
3) 3'-Phosphoadenylyl sulfate => Sulfite. Thioredoxin + 3'-Phosphoadenylyl sulfate <=> Thioredoxin disulfide + Sulfite + Adenosine 3',5'-bisphosphate (R02021, EC 1.8.4.8). Catalysed by phosphoadenosine phosphosulfate reductase: HU752_024965.
4) Sulfite <=> Hydrogen sulfide. Hydrogen sulfide + 3 NADP+ + 3 H2O <=> Sulfite + 3 NADPH + 3 H+ (R00858, EC 1.8.1.2). Catalysed by sulfite reductase (NADPH) flavoprotein alpha-component: HU752_005455, HU752_016410; sulfite reductase (NADPH) hemoprotein beta-component: HU752_017160.

Cysteine biosynthesis, serine => cysteine (module M00021, complete in this genome)
1) L-Serine => O-Acetyl-L-serine. L-Serine + Acetyl-CoA <=> O-Acetyl-L-serine + CoA (R00586, EC 2.3.1.30). Catalysed by serine O-acetyltransferase: HU752_002105, cysE (HU752_006280), HU752_008725.
2) O-Acetyl-L-serine + Hydrogen sulfide => L-Cysteine. O-Acetyl-L-serine + Hydrogen sulfide <=> L-Cysteine + Acetate (R00897, EC 2.5.1.47). Catalysed by cysteine synthase: cysK (HU752_008630), HU752_026600.

Further reactions
- 3-(Methylthio)propanoyl-CoA => 3-(Methylthio)acryloyl-CoA. 3-(Methylthio)propanoyl-CoA + Acceptor <=> 3-(Methylthio)acryloyl-CoA + Reduced acceptor (R11130, EC 1.3.99.41). Catalysed by 3-(methylsulfanyl)propanoyl-CoA dehydrogenase: HU752_019400, HU752_029850, HU752_029855, HU752_029865.
- Thiosulfate => Tetrathionate. 2 Thiosulfate + 2 Ferricytochrome c <=> Tetrathionate + 2 Ferrocytochrome c (R00029, EC 1.8.2.2). Catalysed by thiosulfate dehydrogenase: HU752_016760.
- 3'-Phosphoadenylyl sulfate => Adenylyl sulfate. 3'-Phosphoadenylyl sulfate + H2O <=> Adenylyl sulfate + Orthophosphate (R00508, EC 3.1.3.7). Catalysed by 3'(2'), 5'-bisphosphate nucleotidase: cysQ (HU752_002420).
- O-Succinyl-L-homoserine + Hydrogen sulfide => Succinate + L-Homocysteine. O-Succinyl-L-homoserine + Hydrogen sulfide <=> L-Homocysteine + Succinate (R01288, EC 2.5.1.-). Catalysed by O-succinylhomoserine sulfhydrylase: HU752_011000.
- Hydrogen sulfide => Polysulfide. n Hydrogen sulfide + n Quinone <=> Polysulfide + n Hydroquinone (R10152, EC 1.8.5.4). Catalysed by sulfide:quinone oxidoreductase: HU752_023390.
- Thiosulfate => Sulfite. Thiosulfate + Cyanide ion <=> Sulfite + Thiocyanate (R01931, EC 2.8.1.1). Catalysed by thiosulfate/3-mercaptopyruvate sulfurtransferase: HU752_003555, HU752_030825; thiosulfate sulfurtransferase: glpE (HU752_029705).
- L-Homoserine => O-Succinyl-L-homoserine. Succinyl-CoA + L-Homoserine <=> CoA + O-Succinyl-L-homoserine (R01777, EC 2.3.1.46). Catalysed by homoserine O-acetyltransferase/O-succinyltransferase: HU752_030730.
- Taurine => Sulfite. Taurine + 2-Oxoglutarate + Oxygen <=> Sulfite + Aminoacetaldehyde + Succinate + CO2 (R05320, EC 1.14.11.17). Catalysed by taurine dioxygenase: tauD (HU752_002240).
- Alkanesulfonate => Sulfite. Alkanesulfonate + Reduced FMN + Oxygen <=> Aldehyde + FMN + Sulfite + H2O (R07210, EC 1.14.14.5). Catalysed by FMN reductase: ssuE (HU752_002210), msuE (HU752_023015); alkanesulfonate monooxygenase: ssuD (HU752_002200), HU752_012130, HU752_012135, HU752_016010, HU752_016040, HU752_016065, HU752_016080, ssuD (HU752_023020).
- Methanesulfonic acid => Sulfite. Methanesulfonic acid + Reduced FMN + Oxygen <=> FMN + Sulfite + H2O + Formaldehyde (R10206, EC 1.14.14.34, 1.14.14.5). Catalysed by FMN reductase: ssuE, msuE; alkanesulfonate monooxygenase: ssuD, HU752_012130, HU752_012135, HU752_016010, HU752_016040, HU752_016065, HU752_016080.

Other genes on the map
- HU752_009370: sulfate ABC transporter substrate-binding protein [K02048]
- HU752_001925: sulfate ABC transporter substrate-binding protein [K23163]
- cysT (HU752_001930): sulfate ABC transporter permease subunit CysT [K02046]
- cysW (HU752_001935): sulfate ABC transporter permease subunit CysW [K02047]
- HU752_001940: sulfate ABC transporter ATP-binding protein [K02045; EC 7.3.2.3]
- tauA (HU752_002225): taurine ABC transporter substrate-binding protein [K15551]
- tauC (HU752_002235): taurine ABC transporter permease TauC [K15552]
- tauB (HU752_002230): taurine ABC transporter ATP-binding subunit [K10831; EC 7.6.2.7]
- HU752_001700: ABC transporter substrate-binding protein [K15553]
- HU752_001980: ABC transporter substrate-binding protein [K15553]
- HU752_002205: sulfonate ABC transporter substrate-binding protein [K15553]
- HU752_008015: ABC transporter substrate-binding protein [K15553]
- HU752_008045: aliphatic sulfonate ABC transporter substrate-binding protein [K15553]
- HU752_012300: aliphatic sulfonate ABC transporter substrate-binding protein [K15553]
- HU752_012330: aliphatic sulfonate ABC transporter substrate-binding protein [K15553]
- HU752_016085: ABC transporter substrate-binding protein [K15553]
- HU752_026320: aliphatic sulfonate ABC transporter substrate-binding protein [K15553]
- HU752_001710: ABC transporter permease [K15554]
- HU752_001975: ABC transporter permease [K15554]
- ssuC (HU752_002195): aliphatic sulfonate ABC transporter permease SsuC [K15554]
- HU752_007990: ABC transporter permease subunit [K15554]
- HU752_012295: ABC transporter permease [K15554]
- HU752_015980: ABC transporter permease [K15554]
- HU752_015985: ABC transporter permease [K15554]
- HU752_001705: ABC transporter ATP-binding protein [K15555; EC 7.6.2.14]
- HU752_001970: ABC transporter ATP-binding protein [K15555; EC 7.6.2.14]
- ssuB (HU752_002190): aliphatic sulfonates ABC transporter ATP-binding protein [K15555; EC 7.6.2.14]
- HU752_007995: ABC transporter ATP-binding protein [K15555; EC 7.6.2.14]
- HU752_012290: ABC transporter ATP-binding protein [K15555; EC 7.6.2.14]
- HU752_015975: ABC transporter ATP-binding protein [K15555; EC 7.6.2.14]

Modules complete in this genome
- Cysteine biosynthesis, serine => cysteine (M00021)
- Assimilatory sulfate reduction, sulfate => H2S (M00176)
